Organism: Marinobacter halophilus. Proteins placed by automatic annotation (unreviewed entries).

Sub-pathway: UDP-N-acetyl-alpha-D-glucosamine from N-acetyl-alpha-D-glucosamine 1-phosphate
Step 1 of 1: UDP-N-acetylglucosamine diphosphorylase (EC 2.7.7.23); glucosamine-1-phosphate N-acetyltransferase (EC 2.3.1.157). Genes: glmU (C7H08_00125, A0A2T1KIG6)
  N-acetyl-alpha-D-glucosamine 1-phosphate + UTP + H(+) = UDP-N-acetyl-alpha-D-glucosamine + diphosphate [RHEA:13509]
  alpha-D-glucosamine 1-phosphate + acetyl-CoA = N-acetyl-alpha-D-glucosamine 1-phosphate + CoA + H(+) [RHEA:13725]

Pathway: UDP-N-acetyl-alpha-D-glucosamine biosynthesis (nucleotide-sugar biosynthesis) in Marinobacter halophilus.
